L-tryptophan biosynthesis in alpha proteobacterium IMCC14465

Class: Amino-acid biosynthesis. Proteins placed by automatic annotation (unreviewed entries).

Sub-pathway: L-tryptophan from chorismate
Step 1 of 5: anthranilate synthase (EC 4.1.3.27). Genes: trpE (IMCC14465_00300, J9DJU1)
  chorismate + L-glutamine = anthranilate + pyruvate + L-glutamate + H(+) [RHEA:21732]
Step 2 of 5: anthranilate phosphoribosyltransferase (EC 2.4.2.18). Genes: trpD (IMCC14465_00320, J9DJC0)
  N-(5-phospho-beta-D-ribosyl)anthranilate + diphosphate = 5-phospho-alpha-D-ribose 1-diphosphate + anthranilate [RHEA:11768]
Step 3 of 5: phosphoribosylanthranilate isomerase (EC 5.3.1.24). Genes: trpF (IMCC14465_07400, J9DZ27)
  N-(5-phospho-beta-D-ribosyl)anthranilate = 1-(2-carboxyphenylamino)-1-deoxy-D-ribulose 5-phosphate [RHEA:21540]
Step 4 of 5: indole-3-glycerol-phosphate synthase (EC 4.1.1.48). Genes: trpC (IMCC14465_00330, J9E2V0)
  1-(2-carboxyphenylamino)-1-deoxy-D-ribulose 5-phosphate + H(+) = (1S,2R)-1-C-(indol-3-yl)glycerol 3-phosphate + CO2 + H2O [RHEA:23476]
Step 5 of 5: tryptophan synthase (EC 4.2.1.20). Genes: trpB (IMCC14465_07410, J9A3L3), trpA (IMCC14465_07420, J9DGD9)
  (1S,2R)-1-C-(indol-3-yl)glycerol 3-phosphate + L-serine = D-glyceraldehyde 3-phosphate + L-tryptophan + H2O [RHEA:10532]
